A KEGG organism pathway
Organism: Neoarius graeffei (lesser salmon catfish) (Eukaryotes > Animals > Fishes > Siluriformes)
The steps and any description are KEGG's general ones. This genome's genes are matched to them by orthology.

[Reactions]
  (Glc)3 (GlcNAc)2 (Man)9 (PP-Dol)1 + Protein asparagine => Dolichyl diphosphate + (Glc)3 (GlcNAc)2 (Man)9 (Asn)1. Protein asparagine + G00008 <=> Dolichyl diphosphate + G00009 (R05976, EC 2.4.99.18). Catalysed by dolichyl-diphosphooligosaccharide---protein glycosyltransferase subunit 4: ost4 (132869561); dolichyl-diphosphooligosaccharide---protein glycosyltransferase: stt3a (132873639), stt3b (132886993); dolichyl-diphosphooligosaccharide---protein glycosyltransferase subunit 1 (ribophorin I): rpn1 (132873967); dolichyl-diphosphooligosaccharide---protein glycosyltransferase subunit 2 (ribophorin II): rpn2 (132874367); dolichyl-diphosphooligosaccharide---protein glycosyltransferase subunit DDOST/WBP1: ddost (132897033); dolichyl-diphosphooligosaccharide---protein glycosyltransferase subunit MAGT1/TUSC3: tusc3 (132882769), magt1 (132890545); oligosaccharyltransferase complex subunit OSTC: ostc (132894729); transmembrane protein 258: tmem258 (132873024); dolichyl-diphosphooligosaccharide--protein glycosyltransferase subunit KCP2: krtcap2 (132885932).
  (GlcNAc)2 (Man)9 (Asn)1 => (GlcNAc)2 (Man)8 (Asn)1. H2O + G00011 <=> D-Mannose + G10694 (R06722, EC 3.2.1.209). Catalysed by endoplasmic reticulum Man9GlcNAc2 1,2-alpha-mannosidase: man1b1b (132872500), man1b1a (132895208).
  (GlcNAc)2 (Man)8 (Asn)1 => (GlcNAc)2 (Man)5 (Asn)1. G10694 + 3 H2O <=> G00012 + 3 D-Mannose (R12479, EC 3.2.1.113). Catalysed by mannosyl-oligosaccharide alpha-1,2-mannosidase: 132867419, man1a1 (132883162), man1a2 (132891720).
  (GlcNAc)2 (Man)5 (Asn)1 => (GlcNAc)3 (Man)5 (Asn)1. UDP-N-acetyl-D-glucosamine + G00012 <=> UDP + G00013 (R05983, EC 2.4.1.101). Catalysed by alpha-1,3-mannosyl-glycoprotein beta-1,2-N-acetylglucosaminyltransferase: mgat1b (132870793), mgat1a (132901706).
  (GlcNAc)3 (Man)5 (Asn)1 => (GlcNAc)3 (Man)3 (Asn)1. G00013 + 2 H2O <=> G00014 + 2 alpha-D-Mannose (R05984, EC 3.2.1.114). Catalysed by alpha-mannosidase II: man2a2 (132881932).
  (GlcNAc)3 (Man)3 (Asn)1 => (GlcNAc)4 (Man)3 (Asn)1. UDP-N-acetyl-D-glucosamine + G00014 <=> UDP + G00015 (R05985, EC 2.4.1.143). Catalysed by alpha-1,6-mannosyl-glycoprotein beta-1,2-N-acetylglucosaminyltransferase: mgat2 (132883848).
  (GlcNAc)4 (Man)3 (Asn)1 => Core fucose. GDP-L-fucose + G00015 <=> GDP + Core fucose (R05988, EC 2.4.1.68). Catalysed by glycoprotein 6-alpha-L-fucosyltransferase: fut8b (132882646), 132894163.
  Core fucose => (Gal)2 (GlcNAc)4 (LFuc)1 (Man)3 (Asn)1. 2 UDP-D-galactose + Core fucose <=> 2 UDP + G00017 (R05989, EC 2.4.1.38). Catalysed by beta-1,4-galactosyltransferase 1: b4galt1l (132868359), b4galt1 (132883320); beta-1,4-galactosyltransferase 2: b4galt2 (132887335); beta-1,4-galactosyltransferase 3: si:dkey-199f5.8 (132867527), b4galt3 (132896206).
  (GlcNAc)3 (Man)3 (Asn)1 => (GlcNAc)3 (LFuc)1 (Man)3 (Asn)1. GDP-L-fucose + G00014 <=> GDP + G10770 (R09319, EC 2.4.1.68). Catalysed by glycoprotein 6-alpha-L-fucosyltransferase: fut8b, 132894163.
  (Gal)1 (GlcNAc)3 (LFuc)1 (Man)3 (Asn)1 => (Gal)1 (GlcNAc)2 (LFuc)1 (Man)3 (Asn)1. G13057 + H2O <=> N-Acetyl-D-glucosamine + G13058 (R09323, EC 3.2.1.52). Catalysed by hexosaminidase: zgc:113333 (132868610), hexd (132898441).
  UDP-N-acetyl-D-glucosamine + N-Acetyl-D-glucosaminyldiphosphodolichol <=> UDP + N,N'-Chitobiosyldiphosphodolichol (R05970, EC 2.4.1.141). Catalysed by beta-1,4-N-acetylglucosaminyltransferase: zgc:92907 (132890700), alg13 (132894899); beta-1,4-N-acetylglucosaminyltransferase: alg14 (132886899).
  GDP-D-mannose + N,N'-Chitobiosyldiphosphodolichol <=> GDP + G00003 (R05972, EC 2.4.1.142). Catalysed by beta-1,4-mannosyltransferase: alg1 (132868285).
  GDP-D-mannose + G00003 <=> GDP + G00004 (R05973, EC 2.4.1.132). Catalysed by alpha-1,3/alpha-1,6-mannosyltransferase: alg2 (132867328).
  UDP-N-acetyl-D-glucosamine + G00015 <=> UDP + G00020 (R05987, EC 2.4.1.145). Catalysed by alpha-1,3-mannosylglycoprotein beta-1,4-N-acetylglucosaminyltransferase A/B: zgc:154054 (132890441), mgat4b (132890510), mgat4a (132891747).
  G00005 + GDP-D-mannose <=> G10526 + GDP (R06127, EC 2.4.1.131). Catalysed by alpha-1,2-mannosyltransferase: alg11 (132866755).
  G10526 + GDP-D-mannose <=> G00006 + GDP (R06128, EC 2.4.1.131). Catalysed by alpha-1,2-mannosyltransferase: alg11.
  GDP-D-mannose + G00004 <=> GDP + G00005 (R06238, EC 2.4.1.257). Catalysed by alpha-1,3/alpha-1,6-mannosyltransferase: alg2.
  Dolichyl phosphate D-mannose + G00006 <=> Dolichyl phosphate + G10595 (R06258, EC 2.4.1.258). Catalysed by alpha-1,3-mannosyltransferase: alg3 (132871667).
  Dolichyl phosphate D-mannose + G10596 <=> Dolichyl phosphate + G10597 (R06260, EC 2.4.1.260). Catalysed by alpha-1,6-mannosyltransferase: alg12 (132869721).
  Dolichyl phosphate D-mannose + G10597 <=> Dolichyl phosphate + G00007 (R06261, EC 2.4.1.261). Catalysed by alpha-1,2-mannosyltransferase: alg9 (132875847).

[Interactions and regulation (reference wiring, genes placed by orthology)]
  man1b1b/man1b1a is linked to man1a1/man1a2/132867419 [MAN1A_C] (relation type not given).
  man1a1/man1a2/132867419 [MAN1A_C] is linked to mgat1b/mgat1a (relation type not given).
  mgat1b/mgat1a is linked to man2a2 (relation type not given).
  man2a2 is linked to mgat2 (relation type not given).

[Other genes on the map]
  st3gal3b (132871912): (RefSeq) ST3 beta-galactoside alpha-2,3-sialyltransferase 3b isoform X1 [K00781; EC 2.4.3.6]
  st3gal3a (132885242): (RefSeq) ST3 beta-galactoside alpha-2,3-sialyltransferase 3a isoform X1 [K00781; EC 2.4.3.6]
  b4galnt3b (132887680): (RefSeq) beta-1,4-N-acetylgalactosaminyltransferase 3 isoform X1 [K09656; EC 2.4.1.244]
  b4galnt4b (132875295): (RefSeq) N-acetyl-beta-glucosaminyl-glycoprotein 4-beta-N-acetylgalactosaminyltransferase 1 [K09657; EC 2.4.1.244]
  b4galnt4a (132881966): (RefSeq) N-acetyl-beta-glucosaminyl-glycoprotein 4-beta-N-acetylgalactosaminyltransferase 1 [K09657; EC 2.4.1.244]
  132888119: carbohydrate 4-sulfotransferase 8 [K09672; EC 2.8.2.-]
  132888164: carbohydrate 4-sulfotransferase 8 [K09672; EC 2.8.2.-]
  si:ch211-269c21.2 (132890869): carbohydrate 4-sulfotransferase 8 [K09672; EC 2.8.2.-]
  hexa (132873710): (RefSeq) beta-hexosaminidase subunit alpha [K12373; EC 3.2.1.52]
  hexb (132876027): (RefSeq) beta-hexosaminidase subunit beta isoform X1 [K12373; EC 3.2.1.52]
  mgat4c (132887463): (RefSeq) alpha-1,3-mannosyl-glycoprotein 4-beta-N-acetylglucosaminyltransferase C [K13748; EC 2.4.1.201, 2.4.1.145]
  zgc:101663 (132897179): (RefSeq) alpha-1,3-mannosyl-glycoprotein 4-beta-N-acetylglucosaminyltransferase C isoform X1 [K13748; EC 2.4.1.201, 2.4.1.145]

Name of this pathway: Various types of N-glycan biosynthesis - Neoarius graeffei (lesser salmon catfish)
KEGG pathway ngra00513
Class: Metabolism > Glycan biosynthesis and metabolism

[Modules complete in this genome]
  N-glycosylation by oligosaccharyltransferase (M00072)
